MapMan bin: Cellular respiration > oxidative phosphorylation > cytochrome c oxidase complex > accessory assembly components > component COX17
Species: Secale cereale
Database: MapMan bin assignment (PLAZA 5.0)
Identifier: 2.4.5.2.5
Parent bin: Cellular respiration > oxidative phosphorylation > cytochrome c oxidase complex > accessory assembly components

Genes assigned to this bin (1):
- GWHGASIY033792
